Organism: Phyllostachys edulis
Source: MapMan bin assignment (PLAZA 5.0)

Genes assigned to this bin (1):
- PH02Gene42451

MapMan bin: Cell wall organisation > cellulose > cellulose synthase complex (CSC) > secondary cell wall CSC > regulatory protein (TED)
Identifier: 21.1.1.5.1
Parent bin: Cell wall organisation > cellulose > cellulose synthase complex (CSC) > secondary cell wall CSC
